Organism: Petunia axillaris
Source: MapMan bin assignment (PLAZA 5.0)

Genes assigned to this bin (4):
Peaxi162Scf00038g01624, Peaxi162Scf00207g01367, Peaxi162Scf00327g00912, Peaxi162Scf00498g00446

MapMan bin: Chromatin organisation > histone chaperone activities > histone chaperone (NAP)
Identifier: 12.2.6
Parent bin: Chromatin organisation > histone chaperone activities
